glycine cleavage

Organism: Ruegeria pomeroyi DSS-3
Source: RPOM246200Cyc 24.0 (computationally predicted pathway/genome database)

Identifier: GLYCLEAV-PWY
Synonyms: glycine cleavage system; glycine decarboxylase complex; gcv system; glycine cleavage complex
Pathway class: Glycine Degradation
Evidence: computational

Steps:
1. glycine + a [glycine-cleavage complex H protein] N6-[(R)-lipoyl]-L-lysine + H+ <=> a [glycine-cleavage complex H protein] N6-aminomethyldihydrolipoyl-L-lysine + CO2 (EC 1.4.4.2)
   enzyme: glycine dehydrogenase (aminomethyl-transferring), encoded by SPO_RS20070
   follows step 3
2. a [glycine-cleavage complex H protein] N6-aminomethyldihydrolipoyl-L-lysine + a tetrahydrofolate <=> a [glycine-cleavage complex H protein] N6-dihydrolipoyl-L-lysine + a 5,10-methylenetetrahydrofolate + ammonium (EC 2.1.2.10)
   enzyme: aminomethyltransferase, encoded by SPO_RS06345, SPO_RS08035
   enzyme: glycine cleavage system T protein, encoded by SPO_RS07950
   enzyme: glycine cleavage system protein T, encoded by gcvT (SPO_RS20060)
3. a [glycine-cleavage complex H protein] N6-dihydrolipoyl-L-lysine + NAD+ <=> a [glycine-cleavage complex H protein] N6-[(R)-lipoyl]-L-lysine + NADH + H+ (EC 1.8.1.4)
   enzyme: dihydrolipoamide dehydrogenase, encoded by SPO_RS11260, SPO_RS02725
   enzyme: dihydrolipoyl dehydrogenase, encoded by SPO_RS01730, SPO_RS11270

Genes (9): SPO_RS20070, SPO_RS06345, SPO_RS07950, gcvT, SPO_RS08035, SPO_RS11260, SPO_RS01730, SPO_RS02725, SPO_RS11270
